RNA biosynthesis > RNA polymerase II-dependent transcription > transcription co-activation > MEDIATOR complex > head module > component MED8
Ceratophyllum demersum, MapMan bin assignment (PLAZA 5.0)

Identifier: 15.3.4.4.1.2
Parent bin: RNA biosynthesis > RNA polymerase II-dependent transcription > transcription co-activation > MEDIATOR complex > head module

Genes assigned to this bin (1):
- CDE02G4004
